Fatty acid beta-oxidation in Phycicoccus duodecadis

Class: Lipid metabolism. Proteins placed by automatic annotation (unreviewed entries).

Member: 3-hydroxyacyl-CoA dehydrogenase (EC 1.1.1.35). Genes: ATL31_0323 (A0A2N3YF98)
  a (3S)-3-hydroxyacyl-CoA + NAD(+) = a 3-oxoacyl-CoA + NADH + H(+) [RHEA:22432]
